Pathway: Fructose and mannose metabolism - Mycoplasma cottewii
KEGG pathway mcot00051
Organism: Mycoplasma cottewii (Prokaryotes > Bacteria > Mycoplasmatota > Mycoplasma)
Genes are placed on KEGG's reference pathway by orthology. The organism may not use every step.
Class: Metabolism > Carbohydrate metabolism

## Reactions
  D-Fructose 6-phosphate <=> D-Mannose 6-phosphate. D-Mannose 6-phosphate <=> D-Fructose 6-phosphate (R00772, EC 5.3.1.8). Catalysed by mannose-6-phosphate isomerase: NX779_03205.
  D-Fructose 6-phosphate => D-Fructose 1,6-bisphosphate. ATP + D-Fructose 6-phosphate <=> ADP + D-Fructose 1,6-bisphosphate (R00756, EC 2.7.1.11). Catalysed by 6-phosphofructokinase 1: pfkA (NX779_01010).
  D-Fructose 1,6-bisphosphate <=> D-Glyceraldehyde 3-phosphate. D-Fructose 1,6-bisphosphate <=> Glycerone phosphate + D-Glyceraldehyde 3-phosphate (R01068, EC 4.1.2.13). Catalysed by fructose-bisphosphate aldolase, class II: fba (NX779_04275).
  D-Glyceraldehyde 3-phosphate <=> Glycerone phosphate (R01015, EC 5.3.1.1). Catalysed by triosephosphate isomerase (TIM): tpiA (NX779_00965).
  D-Fructose 1-phosphate <=> Glycerone phosphate + D-Glyceraldehyde (R02568, EC 4.1.2.13). Catalysed by fructose-bisphosphate aldolase, class II: fba.
  Sorbitol 6-phosphate <=> D-Fructose 6-phosphate. Sorbitol 6-phosphate + NAD+ <=> D-Fructose 6-phosphate + NADH + H+ (R07133, EC 1.1.1.140). Catalysed by sorbitol-6-phosphate 2-dehydrogenase: srlD (NX779_01270).
  D-Allose 6-phosphate <=> D-Allulose 6-phosphate (R09030, EC 5.3.1.6). Catalysed by ribose 5-phosphate isomerase B: rpiB (NX779_00605).
  Mannitol => D-Mannitol 1-phosphate. Protein N(pi)-phospho-L-histidine + Mannitol <=> Protein histidine + D-Mannitol 1-phosphate (R02704, EC 2.7.1.197). Catalysed by mannitol PTS system EIICBA or EIICB component: NX779_01265.
